# Bacterial chemotaxis - Neisseria zoodegmatis
KEGG pathway nzo02030
Organism: Neisseria zoodegmatis (Prokaryotes > Bacteria > Betaproteobacteria > Neisseria)
Genes are placed on KEGG's reference pathway by orthology. The organism may not use every step.
Class: Cellular Processes > Cell motility

Chemotaxis is the process by which cells sense chemical gradients in their environment and then move towards more favorable conditions. In chemotaxis, events at the receptors control autophosphorylation of the CheA histidine kinase, and the phosphohistidine is the substrate for the response regulator CheY, which catalyzes the transfer of the phosphoryl group to a conserved aspartate. The resulting CheY-P can interact with the switch mechanism in the motor. This interaction causes a change in behavior, such as in direction or speed of rotation of flagella.

Interactions and regulation (reference wiring, genes placed by orthology):
* frzE activates cheY by phosphorylation.

Genes:
* frzE (SAMEA4504057_0720): Gliding motility regulatory protein [K03407; EC 2.7.13.3]
* cheY (SAMEA4504057_0721): two-component system, chemotaxis family, chemotaxis protein CheY [K03413]
